Glycosylphosphatidyl inositol anchor pathway
Organism: Rattus norvegicus. WikiPathways WP5505.
This pathway was inferred from Homo sapiens pathway WP5505.gpml (WP5505_r140638) with a 92.0% conversion rate.
Classified as: glycosylphosphatidylinositol anchor biosynthetic pathway; classic metabolic pathway

Pathways describing the synthesis of the complex Glycosylphosphatidylinositol metabolite, involving a series of steps catalyzed by the PIG proteins and protein complexes they form embedded in the endoplasmic reticulum membrane.

Interactions (the order is not curated; it follows the arrows of the diagram):
1. Metabolite => Metabolite (catalysed by (DPM2, Piga, Pigh, Pigc, Pigq, Pigp, PIGY))
2. Metabolite => Metabolite (catalysed by Pigl)
3. Metabolite is linked to Metabolite (catalysed by flippase)
4. Metabolite => Metabolite (catalysed by Znhit3 (Pigw))
5. Metabolite => Metabolite (catalysed by (Pigm, Pigx))
6. Metabolite => Metabolite (catalysed by Pigv)
7. Metabolite => Metabolite (catalysed by Pign)
8. Metabolite => Metabolite (catalysed by Pigb)
9. Metabolite => Metabolite (catalysed by (Pigf, Pigo))
10. Metabolite => Metabolite (catalysed by (Pigf, Pigg))
11. Metabolite => Metabolite (catalysed by (Gpaa1, Pigk, Pigt, Pigs, Pigu))
12. Metabolite -> Metabolite (stimulated by (Mppe1, Pgap1, AABR07038703.1 (Pgap2-ps1), Pgap3))

Genes and proteins (26): Pigv, Mppe1, Pign, Pigb, Pigf, Pigo, Pigg, Gpaa1, Pigk, Pigt, Pigs, Pigu, Pgap1, Pgap2-ps1, Pgap3, Pigm, Pigx, Pigw, Dpm2, Piga, Pigh, Pigc, Pigq, Pigl, Pigp, Pigy

Metabolites: Metabolite

Diagram labels: Cytoplasm; ER Lumen; Endoplasmic Reticulum Membrane; Golgi then Cell Surface
Notes on components:
- Mppe1: old name: PGAP5
References:
- Lam C et al. (2015) Expanding the clinical and molecular characteristics of PIGT-CDG, a disorder of glycosylphosphatidylinositol anchors. Mol Genet Metab. PMID 25943031
- Komath SS et al. (2022) Glycosylphosphatidylinositol Anchors. . PMID 35536964
- Freeze HH (2013) Understanding human glycosylation disorders: biochemistry leads the charge. J Biol Chem. PMID 23329837